# Phytohormone action > cytokinin > perception and signal transduction > receptor protein (AHK)

Organism: Trifolium pratense
Source: MapMan bin assignment (PLAZA 5.0)

Genes assigned to this bin (3):
- TPR.G1286
- TPR.G12959
- TPR.G17770

Identifier: 11.4.2.1
Parent bin: Phytohormone action > cytokinin > perception and signal transduction
